One subsystem of AGORA2 Enterococcus faecalis ERR2221228, a genome-scale metabolic model of Enterococcus faecalis ERR2221228, version 2.01: 11 reactions and 16 genes.

1. N-Acetylglucosamine Kinase, EC 2.7.1.59
   N-acetyl-D-glucosamine + ATP -> N-acetyl-D-glucosamine 6-phosphate(2-) + ADP + proton  (cytosol)

2. N-Acetylglucosamine-6-Phosphate Deacetylase, EC 3.5.1.25
   N-acetyl-D-glucosamine 6-phosphate(2-) + Water -> Acetate + D-Glucosamine 6-phosphate  (cytosol)
   Genes: ERR2221228.contigs.RAST.CDS.750 or ERR2221228.contigs.RAST.CDS.1130

3. Glucosamine-6-Phosphate Deaminase, EC 3.5.99.6
   D-Glucosamine 6-phosphate + Water -> D-Fructose 6-phosphate + Ammonium  (cytosol)
   Genes: ERR2221228.contigs.RAST.CDS.1627 or ERR2221228.contigs.RAST.CDS.1643

4. Glutamine-Fructose-6-Phosphate Transaminase, EC 2.6.1.16
   D-Fructose 6-phosphate + L-glutamine -> D-Glucosamine 6-phosphate + L-glutamate  (cytosol)
   Genes: ERR2221228.contigs.RAST.CDS.2070

5. N-acetylmannosamine 6-phosphate epimerase, EC 5.1.3.9
   N-acetyl-D-mannosamine 6-phosphate(2-) <-> N-acetyl-D-glucosamine 6-phosphate(2-)  (cytosol)
   Genes: ERR2221228.contigs.RAST.CDS.140

6. UDP-N-Acetylglucosamine Diphosphorylase, EC 2.7.7.23
   N-Acetyl-D-glucosamine 1-phosphate + proton + UTP -> Diphosphate + UDP-N-acetyl-alpha-D-glucosamine(2-)  (cytosol)
   Genes: ERR2221228.contigs.RAST.CDS.502 and ERR2221228.contigs.RAST.CDS.502

7. UDP-N-acetylglucosamine 2-epimerase, EC 5.1.3.14
   UDP-N-acetyl-alpha-D-glucosamine(2-) <-> UDP-N-acetyl-D-mannosamine  (cytosol)
   Genes: ERR2221228.contigs.RAST.CDS.862

8. beta-1,4-N-acetylmannosaminyltransferase, EC 2.4.1.187
   UDP-N-acetyl-D-mannosamine + Undecaprenyl diphospho N-acetyl-glucosamine <-> N-Acetyl-beta-D-mannosaminyl-1,4-N-acetyl-D- glucosaminyldiphosphoundecaprenol + proton + UDP  (cytosol)

9. UDP-N-acetyl-D-glucosamine 2-epimerase (Hydrolysis), EC 3.2.1.183, 5.1.3.14, 5.1.3.7
   Water + UDP-N-acetyl-alpha-D-glucosamine(2-) <-> N-acetyl-D-mannosamine + proton + UDP  (cytosol)
   Genes: ERR2221228.contigs.RAST.CDS.862

10. UDP-N-Acetylglucosamine 4-Epimerase, EC 5.1.3.7
   UDP-N-acetyl-alpha-D-glucosamine(2-) <-> UDP-N-acetyl-D-galactosamine(2-)  (cytosol)
   Genes: ERR2221228.contigs.RAST.CDS.1578 or ERR2221228.contigs.RAST.CDS.2457 or ERR2221228.contigs.RAST.CDS.333 or ERR2221228.contigs.RAST.CDS.638 or ERR2221228.contigs.RAST.CDS.195 or ERR2221228.contigs.RAST.CDS.2085

11. UDP-N-acetylglucosamine 1-carboxyvinyltransferase (EC 2.5.1.7)
   Phosphoenolpyruvate + UDP-N-acetyl-alpha-D-glucosamine(2-) <-> hydrogenphosphate + UDP-N-acetyl-3-O-(1-carboxyvinyl)-D-glucosamine  (cytosol)
   Genes: ERR2221228.contigs.RAST.CDS.1481 or ERR2221228.contigs.RAST.CDS.2292

Subsystem: Aminosugar metabolism